DNA damage response > homologous recombination repair (HR) > Smc5-Smc6 complex > NSE2-SMC5-SMC6 subcomplex > SUMO-ligase component HYP2/NSE2
Carica papaya, MapMan bin assignment (PLAZA 5.0)

Identifier: 14.3.6.1.3
Parent bin: DNA damage response > homologous recombination repair (HR) > Smc5-Smc6 complex > NSE2-SMC5-SMC6 subcomplex

Genes assigned to this bin (1):
- Cpa.g.sc80.2
